Entner-Doudoroff pathway in Rhizobium skierniewicense

Class: Carbohydrate metabolism. Proteins placed by automatic annotation (unreviewed entries).

Member: phosphogluconate dehydratase (EC 4.2.1.12). Genes: edd (GGQ73_000784, A0A7W6C5K4)
  6-phospho-D-gluconate = 2-dehydro-3-deoxy-6-phospho-D-gluconate + H2O [RHEA:17277]
